Riboflavin biosynthesis in Sanguibacter gelidistatuariae

Class: Cofactor biosynthesis. Proteins placed by automatic annotation (unreviewed entries).

Sub-pathway: 2-hydroxy-3-oxobutyl phosphate from D-ribulose 5-phosphate
Step 1 of 1: 3,4-dihydroxy-2-butanone-4-phosphate synthase (EC 4.1.99.12); GTP cyclohydrolase II (EC 3.5.4.25). Genes: ribA (SAMN05216410_1350, A0A1G6JJ54)
  D-ribulose 5-phosphate = (2S)-2-hydroxy-3-oxobutyl phosphate + formate + H(+) [RHEA:18457]
  GTP + 4 H2O = 2,5-diamino-6-hydroxy-4-(5-phosphoribosylamino)-pyrimidine + formate + 2 phosphate + 3 H(+) [RHEA:23704]

Sub-pathway: 5-amino-6-(D-ribitylamino)uracil from GTP
Step 2 of 4: diaminohydroxyphosphoribosylaminopyrimidine deaminase (EC 3.5.4.26); 5-amino-6-(5-phosphoribosylamino)uracil reductase (EC 1.1.1.193). Genes: SAMN05216410_1352 (A0A1G6JLR4)
  2,5-diamino-6-hydroxy-4-(5-phosphoribosylamino)-pyrimidine + H2O + H(+) = 5-amino-6-(5-phospho-D-ribosylamino)uracil + NH4(+) [RHEA:21868]
  5-amino-6-(5-phospho-D-ribitylamino)uracil + NADP(+) = 5-amino-6-(5-phospho-D-ribosylamino)uracil + NADPH + H(+) [RHEA:17845]

Sub-pathway: riboflavin from 2-hydroxy-3-oxobutyl phosphate and 5-amino-6-(D-ribitylamino)uracil
Step 1 of 2: 6,7-dimethyl-8-ribityllumazine synthase (EC 2.5.1.78). Genes: ribH (SAMN05216410_1349, A0A1G6JJ05)
  (2S)-2-hydroxy-3-oxobutyl phosphate + 5-amino-6-(D-ribitylamino)uracil = 6,7-dimethyl-8-(1-D-ribityl)lumazine + phosphate + 2 H2O + H(+) [RHEA:26152]
